MapMan bin: External stimuli response > pathogen > defense mechanisms > systemic acquired resistance (SAR) > pipecolic acid metabolism
Species: Beta vulgaris
Database: MapMan bin assignment (PLAZA 5.0)
Identifier: 26.9.3.1.5
Parent bin: External stimuli response > pathogen > defense mechanisms > systemic acquired resistance (SAR)
Child terms with annotated genes: External stimuli response > pathogen > defense mechanisms > systemic acquired resistance (SAR) > pipecolic acid metabolism > cyclodeaminase (SARD4) (1); External stimuli response > pathogen > defense mechanisms > systemic acquired resistance (SAR) > pipecolic acid metabolism > pipecolate oxidase (SOX) (2)

External stimuli response > pathogen > defense mechanisms > systemic acquired resistance (SAR) > pipecolic acid metabolism > cyclodeaminase (SARD4) (1):
EL10Ac3g05401

External stimuli response > pathogen > defense mechanisms > systemic acquired resistance (SAR) > pipecolic acid metabolism > pipecolate oxidase (SOX) (2):
EL10Ac2g02417, EL10Ac6g15690
